Alanine and Aspartate Metabolism in Sanguibacter gelidistatuariae ISLP 3
Subsystem of EMBL GEMs Sanguibacter gelidistatuariae ISLP 3, a genome-scale metabolic model of Sanguibacter gelidistatuariae ISLP 3. It holds 8 reactions and 7 genes.
The model file names no subsystems; reactions are grouped by the subsystem or pathway that their identifiers have in BiGG, VMH, KEGG or MetaCyc, so a group may be only a fragment of its pathway.

reaction | equation | compartment | EC | gene rule | PMID
ALAR: Alanine racemase | L-Alanine <=> D-Alanine | cytosol | 5.1.1.1 | WP_093182194.1 | -
ALATA_L: L-alanine transaminase | 2-Oxoglutarate + L-Alanine <=> L-Glutamate + Pyruvate | cytosol | 2.6.1.2 | WP_093183586.1 | -
ASPTA: Aspartate transaminase | 2-Oxoglutarate + L-Aspartate <=> L-Glutamate + Oxaloacetate | cytosol | 2.6.1.1 | WP_093180744.1 or WP_093182687.1 | -
ASPTA6: E L-alanine-alpha-keto acid aminotransferase | L-Alanine + Oxaloacetate <=> L-Aspartate + Pyruvate | cytosol | 2.6.1.12 | WP_093181793.1 | -
ASNS2: Asparagine synthetase | L-Aspartate + ATP + Ammonium => AMP + L-Asparagine + H+ + Diphosphate | cytosol | 6.3.1.1 | WP_093180885.1 | -
ASNN: L-asparaginase | L-Asparagine + H2O => L-Aspartate + Ammonium | cytosol | 3.5.1.38 | WP_093180885.1 | -
ASPO1: L-aspartate oxidase | L-Aspartate + H2O + O2 => Hydrogen peroxide + Ammonium + Oxaloacetate | cytosol | 1.4.3.2 | WP_093181500.1 | -
ASNNpp: L-asparaginase | L-Asparagine + H2O => L-Aspartate + Ammonium | periplasm | 3.5.1.38 | WP_093180885.1 | -

Genes: WP_093182194.1, WP_093183586.1, WP_093180885.1, WP_093181500.1, WP_093180744.1, WP_093182687.1, WP_093181793.1